Target: TMPRSS11F
Organism: Homo sapiens
Evidence: text mining, prediction, high-throughput screens or automatic expansion of pathway diagrams; not curated as such by hand
Identifier: Q6ZWK6
Protein name: Transmembrane protease serine 11F

Text-mined or predicted regulation:
- Transcription factors without a cited paper, each regulates transcription of TMPRSS11F: E2F1, E2F4, FOXA1, GATA3 [PAZAR, DoRothEA confidence D]; NR5A2 [ReMap, DoRothEA confidence D]

Intercellular roles and location: cell surface enzyme, cell surface peptidase, ecm, transmembrane